Organism: Homo sapiens

Predicted complexes listed under this subunit:
1. [this subunit], DGKD [hu.MAP3]
2. [this subunit], NEUROG2 [hu.MAP]
3. EPPIN, [this subunit], DGKD [hu.MAP3]
4. MTHFD2, [this subunit], HENMT1, HDHD3, MTHFD2L [hu.MAP3]

Subunit: SRP9